Organism: Harpegnathos saltator. Proteins placed by automatic annotation (unreviewed entries).

Sub-pathway: 5,6,7,8-tetrahydrofolate from 7,8-dihydrofolate
Step 1 of 1: dihydrofolate reductase (EC 1.5.1.3). Genes: EAI_13642 (E2BDW3)
  (6S)-5,6,7,8-tetrahydrofolate + NADP(+) = 7,8-dihydrofolate + NADPH + H(+) [RHEA:15009]

Pathway: tetrahydrofolate biosynthesis (cofactor biosynthesis) in Harpegnathos saltator.
